Glycerol degradation via glycerol kinase pathway in Alaudala cheleensis

Class: Polyol metabolism. Proteins placed by automatic annotation (unreviewed entries).

Sub-pathway: sn-glycerol 3-phosphate from glycerol
Step 1 of 1: glycerol kinase (EC 2.7.1.30). Genes: Gk_1 (ALACHE_R08636, A0A7L2CDH2)
  glycerol + ATP = sn-glycerol 3-phosphate + ADP + H(+) [RHEA:21644]

Not placed at a step:
Other members. Genes: Gk_0 (ALACHE_R11162, A0A7L2CAU7)
